Methionine and cysteine metabolism in Sarcina ventriculi ERR1022374
Subsystem of AGORA2 Sarcina ventriculi ERR1022374, a genome-scale metabolic model of Sarcina ventriculi ERR1022374, version 2.01. It holds 17 reactions and 16 genes.

- O-Acetyl-L-homoserine + Reduced thioredoxin + thiosulfate(2-) ⇌ Acetate + H+ + L-homocysteine + Sulfite + Oxidized thioredoxin in the cytosol. O-Acetyl-L-homoserine acetate-lyase (EC 2.5.1.49), encoded by ERR1022374.contigs.RAST.CDS.1341.
- O-Acetyl-L-serine + Reduced thioredoxin + thiosulfate(2-) ⇌ Acetate + L-cysteine + H+ + Sulfite + Oxidized thioredoxin in the cytosol. cysteine synthase (Thiosulfate) (EC 2.5.1.47), encoded by ERR1022374.contigs.RAST.CDS.1229.
- L-cysteine + H2O → Hydrogen sulfide + Ammonium + Pyruvate in the cytosol. Cysteine Desulfhydrase (EC 4.4.1.1), encoded by ERR1022374.contigs.RAST.CDS.1383.
- O-Acetyl-L-homoserine + Hydrogen sulfide → Acetate + H+ + L-homocysteine in the cytosol. O-acetylhomoserine (thiol)-lyase (EC 2.5.1.49), encoded by ERR1022374.contigs.RAST.CDS.1341.
- S-Adenosyl-L-homocysteine + H2O ⇌ Adenosine + L-homocysteine in the cytosol. Adenosylhomocysteinase (EC 3.3.1.1), encoded by ERR1022374.contigs.RAST.CDS.862.
- L-homocysteine + L-serine → L-cystathionine + H2O in the cytosol. Cystathionine Beta-Synthase (EC 4.2.1.22), encoded by ERR1022374.contigs.RAST.CDS.1382.
- L-cystathionine + H2O → 2-Oxobutanoate + L-cysteine + Ammonium in the cytosol. Cystathionine G-Lyase (EC 4.4.1.1), encoded by ERR1022374.contigs.RAST.CDS.1383.
- 5-Methyltetrahydrofolate + L-homocysteine ⇌ H+ + L-methionine + 5,6,7,8-Tetrahydrofolate in the cytosol. 5-MethyltetrahydrofolateL-homocysteine S-methyltransferase (EC 2.1.1.13), encoded by ERR1022374.contigs.RAST.CDS.1930 or ERR1022374.contigs.RAST.CDS.1929.
- ATP + H2O + L-methionine → S-Adenosyl-L-methionine + phosphate + Diphosphate in the cytosol. Methionine Adenosyltransferase (EC 2.5.1.6), encoded by ERR1022374.contigs.RAST.CDS.1454.
- S-Adenosyl-L-methionine + DNA cytosine → S-Adenosyl-L-homocysteine + DNA 5-methylcytosine + H+ in the cytosol. S-Adenosyl-L-methionine DNA cytosine-5--methyltransferase, encoded by ERR1022374.contigs.RAST.CDS.1384.
- S-Adenosyl-L-homocysteine + H2O ⇌ Adenine + S-Ribosyl-L-homocysteine in the cytosol. S-adenosylhomocysteine nucleosidase reversible (EC 3.2.2.9), encoded by ERR1022374.contigs.RAST.CDS.496 and ERR1022374.contigs.RAST.CDS.496.
- S-Ribosyl-L-homocysteine → 4,5-dihydroxy-2,3-pentanedione + L-homocysteine in the cytosol. S-ribosylhomocysteine cleavage enzyme (EC 4.4.1.21), encoded by ERR1022374.contigs.RAST.CDS.1381 or ERR1022374.contigs.RAST.CDS.2263.
- O-Acetyl-L-serine + Hydrogen sulfide → Acetate + L-cysteine + H+ in the cytosol. cysteine synthase (EC 2.5.1.47), encoded by ERR1022374.contigs.RAST.CDS.1229.
- Hydrogen sulfide + O-Succinyl-L-homoserine → H+ + L-homocysteine + Succinate in the cytosol. O-succinylhomoserine lyase (H2S), irreversible (EC 4.2.99.9), encoded by ERR1022374.contigs.RAST.CDS.1341.
- L-homoserine + Succinyl-CoA → CoA + O-Succinyl-L-homoserine in the cytosol. homoserine O-succinyltransferase (EC 2.3.1.46), encoded by ERR1022374.contigs.RAST.CDS.1340.
- Acetyl-CoA + L-serine → O-Acetyl-L-serine + CoA in the cytosol. Serine acetyltransferase (EC 2.3.1.30), encoded by ERR1022374.contigs.RAST.CDS.1230.
- L-serine → Ammonium + Pyruvate in the cytosol. L-Serine Ammonia-Lyase Ec:4.3.1.17, encoded by ERR1022374.contigs.RAST.CDS.228 and ERR1022374.contigs.RAST.CDS.227.